A KEGG organism pathway
Organism: Dickeya dadantii 3937 (Prokaryotes > Bacteria > Enterobacteria > Dickeya)
The steps and any description are KEGG's general ones. This genome's genes are matched to them by orthology.

Reactions
* Propenoyl-CoA <=> 3-Hydroxypropionyl-CoA. 3-Hydroxypropionyl-CoA <=> Propenoyl-CoA + H2O (R03045, EC 4.2.1.17). Catalysed by 3-hydroxyacyl-CoA dehydrogenase / enoyl-CoA hydratase / 3-hydroxybutyryl-CoA epimerase: yfcX (Dda3937_00489); 3-hydroxyacyl-CoA dehydrogenase / enoyl-CoA hydratase / 3-hydroxybutyryl-CoA epimerase / enoyl-CoA isomerase: fadB (Dda3937_02077).
* 3-Oxopropanoate => Acetyl-CoA. 3-Oxopropanoate + CoA + NAD+ <=> Acetyl-CoA + CO2 + NADH + H+ (R00705, EC 1.2.1.18, 1.2.1.27). Catalysed by malonate-semialdehyde dehydrogenase (acetylating) / methylmalonate-semialdehyde dehydrogenase: Dda3937_01197.
* 3-Oxopropanoate => Acetyl-CoA. 3-Oxopropanoate + CoA + NADP+ <=> Acetyl-CoA + CO2 + NADPH + H+ (R00706, EC 1.2.1.18). Catalysed by malonate-semialdehyde dehydrogenase (acetylating) / methylmalonate-semialdehyde dehydrogenase: Dda3937_01197.
* (Z)-But-2-ene-1,2,3-tricarboxylate <=> (2S,3R)-3-Hydroxybutane-1,2,3-tricarboxylate. (2S,3R)-3-Hydroxybutane-1,2,3-tricarboxylate <=> (Z)-But-2-ene-1,2,3-tricarboxylate + H2O (R04425, EC 4.2.1.99). Catalysed by aconitate hydratase 2 / 2-methylisocitrate dehydratase: acnB (Dda3937_02637).
* Propanoyl-CoA <=> Propionyladenylate. Propionyladenylate + CoA <=> AMP + Propanoyl-CoA (R00926, EC 6.2.1.1). Catalysed by acetyl-CoA synthetase: acs (Dda3937_02455).
* Propionyladenylate <=> Propanoate. ATP + Propanoate <=> Diphosphate + Propionyladenylate (R01354, EC 6.2.1.1). Catalysed by acetyl-CoA synthetase: acs.
* Propanoyl phosphate <=> Propanoyl-CoA. Propanoyl-CoA + Orthophosphate <=> Propanoyl phosphate + CoA (R00921, EC 2.3.1.8). Catalysed by phosphate acetyltransferase: pta (Dda3937_04018).
* 2-Oxobutanoate <=> Propanoyl-CoA. 2-Oxobutanoate + CoA <=> Propanoyl-CoA + Formate (R06987, EC 2.3.1.54). Catalysed by formate C-acetyltransferase: pflB (Dda3937_03350).
* Enzyme N6-(dihydrolipoyl)lysine => Enzyme N6-(lipoyl)lysine. Enzyme N6-(dihydrolipoyl)lysine + NAD+ <=> Enzyme N6-(lipoyl)lysine + NADH + H+ (R07618, EC 1.8.1.4). Catalysed by dihydrolipoyl dehydrogenase: lpd (Dda3937_03096).
* Propanoate <=> Propanoyl phosphate. ATP + Propanoate <=> ADP + Propanoyl phosphate (R01353, EC 2.7.2.1). Catalysed by acetate kinase: ackA (Dda3937_04019).
* Propenoyl-CoA => Propanoyl-CoA. Propanoyl-CoA + NADP+ <=> Propenoyl-CoA + NADPH + H+ (R00919, EC 1.3.1.-). Catalysed by acrylyl-CoA reductase (NADPH): yhdH (Dda3937_00660).
* beta-Alanine <=> 3-Oxopropanoate. beta-Alanine + 2-Oxoglutarate <=> 3-Oxopropanoate + L-Glutamate (R00908, EC 2.6.1.19). Catalysed by 4-aminobutyrate aminotransferase: goaG (Dda3937_04150).
* Acetyl-CoA => Malonyl-CoA. ATP + Acetyl-CoA + HCO3- <=> ADP + Orthophosphate + Malonyl-CoA (R00742, EC 6.4.1.2). Catalysed by acetyl-CoA carboxylase, biotin carboxylase subunit: Dda3937_02461, accC (Dda3937_01600); acetyl-CoA carboxylase carboxyl transferase subunit alpha: accA (Dda3937_01892); acetyl-CoA carboxylase carboxyl transferase subunit beta: accD (Dda3937_02103); acetyl-CoA carboxylase biotin carboxyl carrier protein: accB (Dda3937_04028), Dda3937_02460.
* (S)-Methylmalonate semialdehyde => Propanoyl-CoA. (S)-Methylmalonate semialdehyde + CoA + NAD+ <=> Propanoyl-CoA + CO2 + NADH + H+ (R00935, EC 1.2.1.27). Catalysed by malonate-semialdehyde dehydrogenase (acetylating) / methylmalonate-semialdehyde dehydrogenase: Dda3937_01197.
* Succinate <=> Succinyl-CoA. ATP + Succinate + CoA <=> ADP + Orthophosphate + Succinyl-CoA (R00405, EC 6.2.1.5). Catalysed by succinyl-CoA synthetase alpha subunit: sucD (Dda3937_01532); succinyl-CoA synthetase beta subunit: sucC (Dda3937_01533).
* Glycerone phosphate => Methylglyoxal. Glycerone phosphate <=> Methylglyoxal + Orthophosphate (R01016, EC 4.2.3.3). Catalysed by methylglyoxal synthase: mgsA (Dda3937_02830).
* Methylglyoxal => Hydroxyacetone. Methylglyoxal + NADPH + H+ <=> Hydroxyacetone + NADP+ (R02528, EC 1.1.1.-). Catalysed by NADP-dependent alcohol dehydrogenase: yqhD (Dda3937_01258), Dda3937_02786.
* Propane-1,2-diol <=> (S)-Lactaldehyde. Propane-1,2-diol + NAD+ <=> (S)-Lactaldehyde + NADH + H+ (R02257, EC 1.1.1.77). Catalysed by lactaldehyde reductase: fucO (Dda3937_02309).

This pathway is Propanoate metabolism - Dickeya dadantii 3937.
KEGG pathway ddd00640
Class: Metabolism > Carbohydrate metabolism
